Pathway: Lipopolysaccharide biosynthesis - Aeromonas sanarellii
KEGG pathway asaa00540
Organism: Aeromonas sanarellii (Prokaryotes > Bacteria > other Gammaproteobacteria > Aeromonas)
The steps and any description are KEGG's general ones. This genome's genes are matched to them by orthology.
Class: Metabolism > Glycan biosynthesis and metabolism

Lipopolysaccharide (LPS) is the major component of the outer membrane of Gram-negative bacteria consisting of three domains: a hydrophobic anchor called lipid A, a non-repeating core oligosaccharide (OS) and a repetitive glycan polymer called O-antigen or O-polysaccharide (O-PS). The enzymes for the biosynthesis of lipid A are well conserved among Gram-negative bacterial species. The core OS connecting lipid A with O-antigen is divided into inner and outer parts. Five core types, K-12 and R1-R4, are identified in Escherichia coli, with the common inner part composed of Kdo (ketodeoxyoctulosonic acid) and Hep (heptose) residues and the outer part made of various sugar residues. O-antigen is the most variable part used for serotyping of pathogenic Escherichia coli, where about 170 types are known. All three domains are involved in toxicity, pathogenicity, antimicrobial resistance and other activities.

## KDO2-lipid A biosynthesis, Raetz pathway, LpxL-LpxM type (module M00060, partly present)
Step 1: UDP-N-acetyl-alpha-D-glucosamine => UDP-3-O-(3-hydroxytetradecanoyl)-N-acetylglucosamine. (3R)-3-Hydroxytetradecanoyl-[acyl-carrier protein] + UDP-N-acetyl-alpha-D-glucosamine <=> Acyl-carrier protein + UDP-3-O-(3-hydroxytetradecanoyl)-N-acetylglucosamine (R04567, EC 2.3.1.129). Catalysed by UDP-N-acetylglucosamine acyltransferase: lpxA (KXJ75_17730).
Step 2: UDP-3-O-(3-hydroxytetradecanoyl)-N-acetylglucosamine => UDP-3-O-(3-hydroxytetradecanoyl)-D-glucosamine. UDP-3-O-(3-hydroxytetradecanoyl)-N-acetylglucosamine + H2O <=> UDP-3-O-(3-hydroxytetradecanoyl)-D-glucosamine + Acetate (R04587, EC 3.5.1.108). Catalysed by UDP-3-O-[3-hydroxymyristoyl] N-acetylglucosamine deacetylase: lpxC (KXJ75_02555).
Step 3: UDP-3-O-(3-hydroxytetradecanoyl)-D-glucosamine => UDP-2,3-bis(3-hydroxytetradecanoyl)glucosamine. UDP-3-O-(3-hydroxytetradecanoyl)-D-glucosamine + (3R)-3-Hydroxytetradecanoyl-[acyl-carrier protein] <=> UDP-2,3-bis(3-hydroxytetradecanoyl)glucosamine + Acyl-carrier protein (R04550, EC 2.3.1.191). Catalysed by UDP-3-O-[3-hydroxymyristoyl] glucosamine N-acyltransferase: lpxD (KXJ75_17740).
Step 4: UDP-2,3-bis(3-hydroxytetradecanoyl)glucosamine => Lipid X. UDP-2,3-bis(3-hydroxytetradecanoyl)glucosamine + H2O <=> UMP + Lipid X (R04549, EC 3.6.1.54). Catalysed by UDP-2,3-diacylglucosamine hydrolase: lpxH (KXJ75_15050).
Step 5: UDP-2,3-bis(3-hydroxytetradecanoyl)glucosamine + Lipid X => Lipid A disaccharide. UDP-2,3-bis(3-hydroxytetradecanoyl)glucosamine + Lipid X <=> UDP + Lipid A disaccharide (R04606, EC 2.4.1.182). Catalysed by lipid-A-disaccharide synthase: lpxB (KXJ75_17725).
Step 6: Lipid A disaccharide => 2,3,2'3'-Tetrakis(3-hydroxytetradecanoyl)-D-glucosaminyl-1,6-beta-D-glucosamine 1,4'-bisphosphate. Reaction R04657. No gene is listed for this step.
Step 7: 2,3,2'3'-Tetrakis(3-hydroxytetradecanoyl)-D-glucosaminyl-1,6-beta-D-glucosamine 1,4'-bisphosphate => 3-Deoxy-D-manno-octulosonyl-lipid IV(A). 2,3,2'3'-Tetrakis(3-hydroxytetradecanoyl)-D-glucosaminyl-1,6-beta-D-glucosamine 1,4'-bisphosphate + CMP-3-deoxy-D-manno-octulosonate <=> 3-Deoxy-D-manno-octulosonyl-lipid IV(A) + CMP (R04658, EC 2.4.99.12). Catalysed by 3-deoxy-D-manno-octulosonic-acid transferase: waaA (KXJ75_23760).
Step 8: 3-Deoxy-D-manno-octulosonyl-lipid IV(A) => KDO2-lipid IVA. 3-Deoxy-D-manno-octulosonyl-lipid IV(A) + CMP-3-deoxy-D-manno-octulosonate <=> KDO2-lipid IVA + CMP (R05074, EC 2.4.99.13). Catalysed by 3-deoxy-D-manno-octulosonic-acid transferase: waaA.
Step 9: KDO2-lipid IVA => Lauroyl-KDO2-lipid IV(A). Dodecanoyl-[acyl-carrier protein] + KDO2-lipid IVA <=> Lauroyl-KDO2-lipid IV(A) + Acyl-carrier protein (R05146, EC 2.3.1.241). Catalysed by Kdo2-lipid IVA lauroyltransferase/acyltransferase: lpxL (KXJ75_21815).
Step 10: Lauroyl-KDO2-lipid IV(A) => KDO2-lipid A. Tetradecanoyl-[acp] + Lauroyl-KDO2-lipid IV(A) <=> KDO2-lipid A + Acyl-carrier protein (R05075, EC 2.3.1.243). Catalysed by lauroyl-Kdo2-lipid IVA myristoyltransferase: KXJ75_11255, KXJ75_11260.

## Further reactions
* 1-Dephospho-KDO2-lipid A => 1-PEtN-KDO2-lipid A. Phosphatidylethanolamine + 1-Dephospho-KDO2-lipid A <=> Diacylglycerol + 1-PEtN-KDO2-lipid A (R12202, EC 2.7.8.43). Catalysed by lipid A ethanolaminephosphotransferase: KXJ75_08080, KXJ75_20760, KXJ75_20765.
* 4'-Dephosphorylated 1-PEtN-KDO-lipid A => H. pylori KDO-lipid A. 4'-Dephosphorylated 1-PEtN-KDO-lipid A + H2O <=> H. pylori KDO-lipid A + (R)-3-(Tetradecanoyloxy)hexadecanoic acid (R12204, EC 3.1.1.-). Catalysed by lipid A 3-O-deacylase: KXJ75_11570.
* 3-Deoxy-D-manno-octulosonyl-lipid IV(A) => 4-O-Phospho-alpha-Kdo-(2->6)-lipid IVA. 3-Deoxy-D-manno-octulosonyl-lipid IV(A) + ATP <=> 4-O-Phospho-alpha-Kdo-(2->6)-lipid IVA + ADP (R09767, EC 2.7.1.166). Catalysed by 3-deoxy-D-manno-octulosonic acid kinase: KXJ75_00180.
* (9Z)-Hexadec-9-enoyl-KDO2-lipid IV(A) => Palmitoleoyl-myristoyl-KDO2-lipid A. Tetradecanoyl-[acp] + (9Z)-Hexadec-9-enoyl-KDO2-lipid IV(A) <=> Palmitoleoyl-myristoyl-KDO2-lipid A + Acyl-carrier protein (R12197, EC 2.3.1.243). Catalysed by lauroyl-Kdo2-lipid IVA myristoyltransferase: KXJ75_11255, KXJ75_11260.
* KDO2-lipid A => KDO2-lipid A 1-diphosphate. di-trans,poly-cis-Undecaprenyl diphosphate + KDO2-lipid A <=> di-trans,poly-cis-Undecaprenyl phosphate + KDO2-lipid A 1-diphosphate (R11186, EC 2.7.4.29). Catalysed by Kdo2-lipid A phosphotransferase: KXJ75_04045.
* KDO2-lipid A => KDO2-lipid A 1-(2-aminoethyl diphosphate). Phosphatidylethanolamine + KDO2-lipid A <=> Diacylglycerol + KDO2-lipid A 1-(2-aminoethyl diphosphate) (R11555, EC 2.7.8.43). Catalysed by lipid A ethanolaminephosphotransferase: KXJ75_08080, KXJ75_20760, KXJ75_20765.
* KDO2-lipid A 1-(2-aminoethyl diphosphate) => KDO2-lipid A 1,4'-bis(2-aminoethyl diphosphate). Phosphatidylethanolamine + KDO2-lipid A 1-(2-aminoethyl diphosphate) <=> Diacylglycerol + KDO2-lipid A 1,4'-bis(2-aminoethyl diphosphate) (R11557, EC 2.7.8.43). Catalysed by lipid A ethanolaminephosphotransferase: KXJ75_08080, KXJ75_20760, KXJ75_20765.
* KDO2-lipid A => 3'-O-Deacylated KDO2-lipid A. KDO2-lipid A + H2O <=> 3'-O-Deacylated KDO2-lipid A + (R)-3-(Tetradecanoyloxy)tetradecanoic acid (R12196, EC 3.1.1.-). Catalysed by lipid A 3-O-deacylase: KXJ75_11570.
* Octadecanoyl-[acyl-carrier protein] + H. pylori KDO2-lipid IVA <=> Stearoyl-KDO2-lipid IVA + Acyl-carrier protein (R12193, EC 2.3.1.-). Catalysed by Kdo2-lipid IVA lauroyltransferase/acyltransferase: lpxL.
* 3-Deoxy-D-manno-octulosonyl-lipid IV(A) + CMP-3-deoxy-D-manno-octulosonate <=> Di[3-deoxy-D-manno-octulosonyl]-lipid IV(A) + CMP (R06285, EC 2.4.99.13). Catalysed by 3-deoxy-D-manno-octulosonic-acid transferase: waaA.

## Other genes on the map
* waaF (KXJ75_23765): lipopolysaccharide heptosyltransferase II [K02843; EC 2.4.99.24]
* KXJ75_00540: O-antigen ligase family protein [K02847; EC 2.4.99.26]
